L-histidine degradation into L-glutamate in Alkalicoccobacillus porphyridii

Class: Amino-acid degradation. Proteins placed by automatic annotation (unreviewed entries).

Sub-pathway: N-formimidoyl-L-glutamate from L-histidine
Step 1 of 3: histidine ammonia-lyase (EC 4.3.1.3). Genes: hutH (FN960_03595, A0A554A1P4)
  L-histidine = trans-urocanate + NH4(+) [RHEA:21232]
Step 2 of 3: urocanate hydratase (EC 4.2.1.49). Genes: hutU (FN960_03590, A0A554A1P5)
  4-imidazolone-5-propanoate = trans-urocanate + H2O [RHEA:13101]
Step 3 of 3: imidazolonepropionase (EC 3.5.2.7). Genes: hutI (FN960_03585, A0A554A1T3)
  4-imidazolone-5-propanoate + H2O = N-formimidoyl-L-glutamate [RHEA:23660]
